# Protein biosynthesis > organelle machinery > peptide deformylation

Organism: Olea europaea
Source: MapMan bin assignment (PLAZA 5.0)

Protein biosynthesis > organelle machinery > peptide deformylation > formylmethionine deformylase (PDF) (2):
Oeu043040.1, Oeu000434.1

Identifier: 17.7.6
Parent bin: Protein biosynthesis > organelle machinery
Child terms with annotated genes: Protein biosynthesis > organelle machinery > peptide deformylation > formylmethionine deformylase (PDF) (2)
